A KEGG organism pathway
Organism: Streptomyces paludis (Prokaryotes > Bacteria > Actinomycetota > Streptomyces)
Genes are placed on KEGG's reference pathway by orthology. The organism may not use every step.

[Reaction sequence 1]
1. UDP => dUDP. dUDP + Thioredoxin disulfide + H2O <=> Thioredoxin + UDP (R02018, EC 1.17.4.1). Catalysed by ribonucleoside-diphosphate reductase alpha chain: DVK44_23750, DVK44_26700; ribonucleoside-diphosphate reductase beta chain: DVK44_23745.
2. dUDP <=> dUTP. ATP + dUDP <=> ADP + dUTP (R02331, EC 2.7.4.6). Catalysed by nucleoside-diphosphate kinase: DVK44_09150.
3. dUTP => dUMP. dUTP + H2O <=> dUMP + Diphosphate (R02100, EC 3.6.1.23). Catalysed by dUTP diphosphatase: DVK44_26960.
4. dUMP => dTMP. dUMP + 5,10-Methylenetetrahydrofolate <=> Dihydrofolate + dTMP (R02101, EC 2.1.1.45). Catalysed by thymidylate synthase: DVK44_18915.
5. dTMP => dTDP. ATP + dTMP <=> ADP + dTDP (R02094, EC 2.7.4.9). Catalysed by dTMP kinase: DVK44_13860, DVK44_27705, DVK44_27720.
6. dTDP <=> dTTP. ATP + dTDP <=> ADP + dTTP (R02093, EC 2.7.4.6). Catalysed by nucleoside-diphosphate kinase: DVK44_09150.

[Reaction sequence 2]
1. UMP <=> UDP. ATP + UMP <=> ADP + UDP (R00158, EC 2.7.4.22). Catalysed by uridylate kinase: DVK44_26020.
2. UDP <=> UTP. ATP + UDP <=> ADP + UTP (R00156, EC 2.7.4.6). Catalysed by nucleoside-diphosphate kinase: DVK44_09150.
3. UTP => CTP. ATP + UTP + Ammonia <=> ADP + Orthophosphate + CTP (R00571, EC 6.3.4.2). Catalysed by CTP synthase: DVK44_04905. Alternatively: ATP + UTP + L-Glutamine + H2O <=> ADP + Orthophosphate + CTP + L-Glutamate (R00573, EC 6.3.4.2). Catalysed by CTP synthase: DVK44_04905.
4. CTP <=> CDP. ATP + CDP <=> ADP + CTP (R00570, EC 2.7.4.6). Catalysed by nucleoside-diphosphate kinase: DVK44_09150.

[Reaction sequence 3]
1. ADP => dADP. dADP + Thioredoxin disulfide + H2O <=> Thioredoxin + ADP (R02017, EC 1.17.4.1). Catalysed by ribonucleoside-diphosphate reductase alpha chain: DVK44_23750, DVK44_26700; ribonucleoside-diphosphate reductase beta chain: DVK44_23745.
2. dADP => dATP. ATP + dADP <=> ADP + dATP (R01137, EC 2.7.4.6). Catalysed by nucleoside-diphosphate kinase: DVK44_09150.
3. New starting compound: GDP => dGDP. dGDP + Thioredoxin disulfide + H2O <=> GDP + Thioredoxin (R02019, EC 1.17.4.1). Catalysed by ribonucleoside-diphosphate reductase alpha chain: DVK44_23750, DVK44_26700; ribonucleoside-diphosphate reductase beta chain: DVK44_23745.
4. dGDP => dGTP. ATP + dGDP <=> ADP + dGTP (R01857, EC 2.7.4.6). Catalysed by nucleoside-diphosphate kinase: DVK44_09150.
5. New starting compound: CDP => dCDP. dCDP + Thioredoxin disulfide + H2O <=> Thioredoxin + CDP (R02024, EC 1.17.4.1). Catalysed by ribonucleoside-diphosphate reductase alpha chain: DVK44_23750, DVK44_26700; ribonucleoside-diphosphate reductase beta chain: DVK44_23745.
6. dCDP <=> dCTP. ATP + dCDP <=> ADP + dCTP (R02326, EC 2.7.4.6). Catalysed by nucleoside-diphosphate kinase: DVK44_09150.
7. New starting compound: UDP => dUDP. Reaction R02018 (DVK44_23750, DVK44_26700, DVK44_23745), as in step 1 of reaction sequence 1.
8. dUDP <=> dUTP. Reaction R02331 (DVK44_09150), as in step 2 of reaction sequence 1.

[Reaction sequence 4]
1. L-Glutamine => Carbamoyl phosphate. 2 ATP + L-Glutamine + HCO3- + H2O <=> 2 ADP + Orthophosphate + L-Glutamate + Carbamoyl phosphate (R00575, EC 6.3.5.5). Catalysed by carbamoyl-phosphate synthase large subunit: DVK44_03250; carbamoyl-phosphate synthase small subunit: DVK44_03255.
2. Carbamoyl phosphate => N-Carbamoyl-L-aspartate. Carbamoyl phosphate + L-Aspartate <=> Orthophosphate + N-Carbamoyl-L-aspartate (R01397, EC 2.1.3.2). Catalysed by aspartate carbamoyltransferase catalytic subunit: DVK44_03270.
3. N-Carbamoyl-L-aspartate <=> (S)-Dihydroorotate. (S)-Dihydroorotate + H2O <=> N-Carbamoyl-L-aspartate (R01993, EC 3.5.2.3). Catalysed by dihydroorotase: DVK44_03265.
4. (S)-Dihydroorotate <=> Orotate. (S)-Dihydroorotate + Quinone <=> Orotate + Hydroquinone (R01868, EC 1.3.5.2). Catalysed by dihydroorotate dehydrogenase: DVK44_03245.
5. Orotate + 5-Phospho-alpha-D-ribose 1-diphosphate <=> Orotidine 5'-phosphate. Orotidine 5'-phosphate + Diphosphate <=> Orotate + 5-Phospho-alpha-D-ribose 1-diphosphate (R01870, EC 2.4.2.10). Catalysed by orotate phosphoribosyltransferase: DVK44_18275.
6. Orotidine 5'-phosphate => UMP. Orotidine 5'-phosphate <=> UMP + CO2 (R00965, EC 4.1.1.23). Catalysed by orotidine-5'-phosphate decarboxylase: pyrF (DVK44_03240).

[Reaction sequence 5 (genes listed for only part of it)]
1. Uracil <=> 5,6-Dihydrouracil. Reaction R00978 or R00977. No gene is listed for this step.
2. 5,6-Dihydrouracil <=> 3-Ureidopropionate. 5,6-Dihydrouracil + H2O <=> 3-Ureidopropionate (R02269, EC 3.5.2.2). Catalysed by dihydropyrimidinase: hydA (DVK44_29340).
3. 3-Ureidopropionate => beta-Alanine. 3-Ureidopropionate + H2O <=> beta-Alanine + CO2 + Ammonia (R00905, EC 3.5.1.6). Catalysed by beta-ureidopropionase: DVK44_29330; beta-ureidopropionase / N-carbamoyl-L-amino-acid hydrolase: DVK44_11490, DVK44_27985.
4. New starting compound: Thymine <=> (R)-5,6-Dihydrothymine. Reaction R01415 or R11026. No gene is listed for this step.
5. (R)-5,6-Dihydrothymine <=> (R)-3-Ureidoisobutyrate. (R)-5,6-Dihydrothymine + H2O <=> (R)-3-Ureidoisobutyrate (R03055, EC 3.5.2.2). Catalysed by dihydropyrimidinase: hydA.
6. (R)-3-Ureidoisobutyrate => (R)-3-Amino-2-methylpropanoate. (R)-3-Ureidoisobutyrate + H2O <=> (R)-3-Amino-2-methylpropanoate + CO2 + Ammonia (R04666, EC 3.5.1.6). Catalysed by beta-ureidopropionase: DVK44_29330; beta-ureidopropionase / N-carbamoyl-L-amino-acid hydrolase: DVK44_11490, DVK44_27985.

[Further reactions]
  3-Oxopropanoate => 3-Hydroxypropanoate. 3-Hydroxypropanoate + NADP+ <=> 3-Oxopropanoate + NADPH + H+ (R09289, EC 1.1.1.-). Catalysed by 3-hydroxypropanoate dehydrogenase: DVK44_22990.
  Uracil => UMP. UMP + Diphosphate <=> Uracil + 5-Phospho-alpha-D-ribose 1-diphosphate (R00966, EC 2.4.2.9). Catalysed by uracil phosphoribosyltransferase: DVK44_16870; pyrimidine operon attenuation protein / uracil phosphoribosyltransferase: DVK44_03275.
  UMP => Uridine. UMP + H2O <=> Uridine + Orthophosphate (R00963, EC 3.1.3.5). Catalysed by 5'-nucleotidase: DVK44_14365, DVK44_21955; 5'-nucleotidase: DVK44_10300.
  Uracil <=> Pseudouridine 5'-phosphate. Uracil + D-Ribose 5-phosphate <=> Pseudouridine 5'-phosphate + H2O (R01055, EC 4.2.1.70). Catalysed by pseudouridylate synthase: DVK44_05780.
  Uridine <=> Uracil. Uridine + Orthophosphate <=> Uracil + alpha-D-Ribose 1-phosphate (R01876, EC 2.4.2.3). Catalysed by uridine phosphorylase: DVK44_33030.
  dUMP => dUDP. ATP + dUMP <=> ADP + dUDP (R02098, EC 2.7.4.9). Catalysed by dTMP kinase: DVK44_13860, DVK44_27705, DVK44_27720.
  dUMP => Deoxyuridine. dUMP + H2O <=> Deoxyuridine + Orthophosphate (R02102, EC 3.1.3.5). Catalysed by 5'-nucleotidase: DVK44_14365, DVK44_21955; 5'-nucleotidase: DVK44_10300.
  Deoxyuridine => dUMP. ATP + Deoxyuridine <=> ADP + dUMP (R02099, EC 2.7.1.21). Catalysed by thymidine kinase: DVK44_26885.
  Deoxyuridine <=> Uracil. Deoxyuridine + Orthophosphate <=> Uracil + 2-Deoxy-D-ribose 1-phosphate (R02484, EC 2.4.2.3, 2.4.2.4). Catalysed by uridine phosphorylase: DVK44_33030; thymidine phosphorylase: DVK44_22100.
  dTMP => Thymidine. dTMP + H2O <=> Thymidine + Orthophosphate (R01569, EC 3.1.3.5). Catalysed by 5'-nucleotidase: DVK44_14365, DVK44_21955; 5'-nucleotidase: DVK44_10300.
  Thymidine => dTMP. ATP + Thymidine <=> ADP + dTMP (R01567, EC 2.7.1.21). Catalysed by thymidine kinase: DVK44_26885.
  Thymidine <=> Thymine + 2-Deoxy-D-ribose 1-phosphate. Thymidine + Orthophosphate <=> Thymine + 2-Deoxy-D-ribose 1-phosphate (R01570, EC 2.4.2.4). Catalysed by thymidine phosphorylase: DVK44_22100.
  dTTP => dTMP. dTTP + H2O <=> dTMP + Diphosphate (R11323, EC 3.6.1.-). Catalysed by nucleoside triphosphate pyrophosphatase: DVK44_22320.
  UTP => UMP. UTP + H2O <=> UMP + Diphosphate (R00662, EC 3.6.1.-). Catalysed by nucleoside triphosphate pyrophosphatase: DVK44_22320.
  CTP => CMP. CTP + H2O <=> CMP + Diphosphate (R00515, EC 3.6.1.-). Catalysed by nucleoside triphosphate pyrophosphatase: DVK44_22320.
  Cytosine => Uracil. Cytosine + H2O <=> Uracil + Ammonia (R00974, EC 3.5.4.1). Catalysed by cytosine/creatinine deaminase: DVK44_12210.
  CMP => Cytidine. CMP + H2O <=> Cytidine + Orthophosphate (R00511, EC 3.1.3.5). Catalysed by 5'-nucleotidase: DVK44_14365, DVK44_21955; 5'-nucleotidase: DVK44_10300.
  CMP <=> CDP. ATP + CMP <=> ADP + CDP (R00512, EC 2.7.4.25). Catalysed by CMP/dCMP kinase: DVK44_04825.
  dCMP => Deoxycytidine. dCMP + H2O <=> Deoxycytidine + Orthophosphate (R01664, EC 3.1.3.5). Catalysed by 5'-nucleotidase: DVK44_14365, DVK44_21955; 5'-nucleotidase: DVK44_10300.
  dCMP <=> dCDP. ATP + dCMP <=> ADP + dCDP (R01665, EC 2.7.4.25). Catalysed by CMP/dCMP kinase: DVK44_04825.
  2'-Deoxy-5-hydroxymethylcytidine-5'-diphosphate => 2'-Deoxy-5-hydroxymethylcytidine-5'-triphosphate. 2'-Deoxy-5-hydroxymethylcytidine-5'-diphosphate + ATP <=> 2'-Deoxy-5-hydroxymethylcytidine-5'-triphosphate + ADP (R00139, EC 2.7.4.6). Catalysed by nucleoside-diphosphate kinase: DVK44_09150.
  Deoxycytidine => Deoxyuridine. Deoxycytidine + H2O <=> Deoxyuridine + Ammonia (R02485, EC 3.5.4.5). Catalysed by cytidine deaminase: DVK44_11250, DVK44_17660, DVK44_22095, DVK44_00510.
  dCTP => dUTP. dCTP + H2O <=> dUTP + Ammonia (R02325, EC 3.5.4.13). Catalysed by dCTP deaminase: DVK44_18085.
  Cytidine => Uridine. Cytidine + H2O <=> Uridine + Ammonia (R01878, EC 3.5.4.5). Catalysed by cytidine deaminase: DVK44_11250, DVK44_17660, DVK44_22095, DVK44_00510.
  5-Methylcytosine => Thymine. 5-Methylcytosine + H2O <=> Thymine + Ammonia (R01411, EC 3.5.4.1). Catalysed by cytosine/creatinine deaminase: DVK44_12210.
  2',3'-Cyclic UMP => 3'-UMP. 2',3'-Cyclic UMP + H2O <=> 3'-UMP (R03538, EC 3.1.4.16). Catalysed by 2',3'-cyclic-nucleotide 2'-phosphodiesterase / 3'-nucleotidase: DVK44_05960.
  3'-UMP => Uridine. 3'-UMP + H2O <=> Uridine + Orthophosphate (R01877, EC 3.1.3.6). Catalysed by 2',3'-cyclic-nucleotide 2'-phosphodiesterase / 3'-nucleotidase: DVK44_05960.
  2',3'-Cyclic CMP => 3'-CMP. 2',3'-Cyclic CMP + H2O <=> 3'-CMP (R03929, EC 3.1.4.16). Catalysed by 2',3'-cyclic-nucleotide 2'-phosphodiesterase / 3'-nucleotidase: DVK44_05960.
  3'-CMP => Cytidine. 3'-CMP + H2O <=> Cytidine + Orthophosphate (R02370, EC 3.1.3.6). Catalysed by 2',3'-cyclic-nucleotide 2'-phosphodiesterase / 3'-nucleotidase: DVK44_05960.

[Compounds on the reference map, across all species]
UDP; DNA; RNA; CMP; CTP; L-Glutamine; UTP; Urea; beta-Alanine; UMP; Uracil; CDP; 5-Phospho-alpha-D-ribose 1-diphosphate; Carbamoyl phosphate; Thymine; Thymidine; 3-Oxopropanoate; dCMP; Orotate; Uridine; (S)-Dihydroorotate; dTDP; dTMP; dUMP; Cytosine; Malonate; 5,6-Dihydrouracil; N-Carbamoyl-L-aspartate; dCTP; dTTP; dUTP; Cytidine; Deoxyuridine; 2-Deoxy-D-ribose 1-phosphate; dCDP; Barbiturate; Deoxycytidine; 3-Hydroxypropanoate; Orotidine 5'-phosphate; Pseudouridine 5'-phosphate; (R)-3-Amino-2-methylpropanoate; dUDP; 3'-UMP; Carbamate; Pseudouridine; Methylmalonate; 2',3'-Cyclic CMP; 2',3'-Cyclic UMP; 5-Methylcytosine; 3-Ureidopropionate; 5-Hydroxymethyldeoxycytidylate; 5-Methylbarbiturate; 3'-CMP; P1,P4-Bis(5'-uridyl) tetraphosphate; 2'-Deoxy-5-hydroxymethylcytidine-5'-diphosphate; 2'-Deoxy-5-hydroxymethylcytidine-5'-triphosphate; 3-Oxo-3-ureidopropanoate; (Z)-3-Ureidoacrylate peracid; (Z)-3-Peroxyaminoacrylate; Aminoacrylate; Ureidoacrylate; 3-Oxo-3-ureidoisobutyrate; (R)-5,6-Dihydrothymine; (R)-3-Ureidoisobutyrate

This pathway is Pyrimidine metabolism - Streptomyces paludis.
KEGG pathway spad00240
Class: Metabolism > Nucleotide metabolism

[Modules complete in this genome]
  Pyrimidine ribonucleotide biosynthesis, UMP => UDP/UTP,CDP/CTP (M00052)
  Deoxyribonucleotide biosynthesis, ADP/GDP/CDP/UDP => dATP/dGTP/dCTP/dUTP (M00053)
  Pyrimidine deoxyribonucleotide biosynthesis, UDP => dTTP (M00938)

[Related pathways]
  Pentose phosphate pathway; Arginine biosynthesis; Alanine, aspartate and glutamate metabolism; Valine, leucine and isoleucine degradation; beta-Alanine metabolism
